Sperm Motility And Taxes

Organism: Drosophila melanogaster
Source: Reactome R-DME-1300642; GO: sperm-egg recognition (GO:0035036)

Inferred computationally, by protein orthology, from the curated human pathway; names of forms and residue numbers follow that pathway's proteins.

Parent pathway: Fertilization

PMID: 18725941, 22017176, 23453951

Steps:

Reaction 1: Slo3 Potassium Transport
Inputs: K+ [cytosol]
Outputs: K+ [extracellular region]
Enzyme or catalyst: Slo3 Channel [plasma membrane], potassium channel activity
Where:
  Slo3 Channel = complex of 3 slo
PMID: 17460039, 9452476

Participating genes (1): slo